alpha-Linolenic acid metabolism - Pseudomonas hefeiensis
KEGG pathway phef00592
Organism: Pseudomonas hefeiensis (Prokaryotes > Bacteria > other Gammaproteobacteria > Pseudomonas)
Derived from the reference map by orthology, which does not show that the pathway is active here.
Class: Metabolism > Lipid metabolism

Reactions:
  3-Oxo-OPC8-CoA => OPC6-CoA. OPC6-CoA + Acetyl-CoA <=> CoA + 3-Oxo-OPC8-CoA (R07891, EC 2.3.1.16). Catalysed by acetyl-CoA acyltransferase: fadA (PSH57_09050), PSH57_20590.
  3-Oxo-OPC6-CoA => OPC4-CoA. OPC4-CoA + Acetyl-CoA <=> CoA + 3-Oxo-OPC6-CoA (R07895, EC 2.3.1.16). Catalysed by acetyl-CoA acyltransferase: fadA, PSH57_20590.
  3-Oxo-OPC4-CoA => (+)-7-Isojasmonic acid CoA. (+)-7-Isojasmonic acid CoA + Acetyl-CoA <=> CoA + 3-Oxo-OPC4-CoA (R07899, EC 2.3.1.16). Catalysed by acetyl-CoA acyltransferase: fadA, PSH57_20590.
